Lipopolysaccharide biosynthesis in Aliiroseovarius pelagivivens

Class: Bacterial outer membrane biogenesis. Proteins placed by automatic annotation (unreviewed entries).

Member: 3-deoxy-8-phosphooctulonate synthase (EC 2.5.1.55). Genes: kdsA (ALP8811_00706, A0A2R8AI37)
  D-arabinose 5-phosphate + phosphoenolpyruvate + H2O = 3-deoxy-alpha-D-manno-2-octulosonate-8-phosphate + phosphate [RHEA:14053]
